Organism: Pachysolen tannophilus NRRL Y-2460. Proteins placed by automatic annotation (unreviewed entries).

Member: tRNA 4-demethylwyosine synthase (AdoMet-dependent) (EC 4.1.3.44). Genes: PACTADRAFT_48267 (A0A1E4U3E0)
  N(1)-methylguanosine(37) in tRNA(Phe) + pyruvate + S-adenosyl-L-methionine = 4-demethylwyosine(37) in tRNA(Phe) + 5'-deoxyadenosine + L-methionine + CO2 + H2O [RHEA:36347]
Member: tRNA(Phe) (4-demethylwyosine(37)-C(7)) aminocarboxypropyltransferase (EC 2.5.1.114). Genes: PACTADRAFT_76491 (A0A1E4TT29)
  4-demethylwyosine(37) in tRNA(Phe) + S-adenosyl-L-methionine = 4-demethyl-7-[(3S)-3-amino-3-carboxypropyl]wyosine(37) in tRNA(Phe) + S-methyl-5'-thioadenosine + H(+) [RHEA:36355]

Pathway: wybutosine-tRNA(Phe) biosynthesis (trna modification) in Pachysolen tannophilus NRRL Y-2460.
